Predicted complex MATN3-PBLD-ZRANB1
Organism: Homo sapiens
Complex Portal accession: CPX-13060

Components:
1. MATN3 (Matrilin-3, UniProt O15232)
2. PBLD (Phenazine biosynthesis-like domain-containing protein, UniProt P30039)
3. ZRANB1 (Ubiquitin thioesterase ZRANB1, UniProt Q9UGI0)

hu.MAP: huMAP3_12443.1
Evidence: machine learning method evidence used in automatic assertion (ECO:0008004)